Peroxisomal fatty acid beta-oxidation in Aspergillus pseudonomiae

Class: Lipid metabolism. Proteins placed by automatic annotation (unreviewed entries).

Member: acyl-CoA oxidase (EC 1.3.3.6). Genes: BDV37DRAFT_237783 (A0A5N7DSG6)
  a 2,3-saturated acyl-CoA + O2 = a (2E)-enoyl-CoA + H2O2 [RHEA:38959]
Other members. Genes: BDV37DRAFT_291081 (A0A5N7CXZ7)
